CTP biosynthesis via salvage pathway in Massilia oculi

Class: Pyrimidine metabolism. Proteins placed by automatic annotation (unreviewed entries).

Sub-pathway: CTP from cytidine
Step 1 of 3: uridine/cytidine kinase (EC 2.7.1.48). Genes: udk (DIR46_00720, A0A2S2DCP0)
  uridine + ATP = UMP + ADP + H(+) [RHEA:16825]
  cytidine + ATP = CMP + ADP + H(+) [RHEA:24674]
